Glycerophospholipid metabolism in Ensifer sojae CCBAU 05684
Subsystem of EMBL GEMs Ensifer sojae CCBAU 05684, a genome-scale metabolic model of Ensifer sojae CCBAU 05684. It holds 119 reactions and 22 genes.
The model file names no subsystems; reactions are grouped by the subsystem or pathway that their identifiers have in BiGG, VMH, KEGG or MetaCyc, so a group may be only a fragment of its pathway.

- Dodecanoyl-ACP (n-C12:0ACP) + H+ + Phosphate -> Acyl carrier protein + Dodecanoly-phosphate (n-C12:0) in the cytosol. Acyl-(acyl carrier protein):phosphate acyltransferase (C12:0), encoded by WP_034854340.1 or (WP_003531676.1 and WP_034854340.1).
- Dodecanoly-phosphate (n-C12:0) + Glycerol 3-phosphate -> 1-dodecanoyl-sn-glycerol 3-phosphate + H+ + Phosphate in the cytosol. Acyl-phosphate:glycerol-3-phosphate acyltransferase (C12:0), encoded by WP_034854031.1.
- 1-dodecanoyl-sn-glycerol 3-phosphate + Dodecanoyl-ACP (n-C12:0ACP) -> Acyl carrier protein + 1,2-didodecanoyl-sn-glycerol 3-phosphate in the cytosol. 1-tetradecanoyl-sn-glycerol 3-phosphate O-acyltransferase (n-C12:0) (EC 2.3.1.51), encoded by WP_034853784.1 or WP_034853913.1.
- CTP + H+ + 1,2-didodecanoyl-sn-glycerol 3-phosphate -> CDP-1,2-didodecanoylglycerol + Diphosphate in the cytosol. CDP-diacylglycerol synthetase (n-C12:0) (EC 2.7.7.41), encoded by WP_034853914.1 or WP_034854658.1.
- CDP-1,2-didodecanoylglycerol + Glycerol 3-phosphate -> CMP + H+ + Phosphatidylglycerophosphate (didodecanoyl, n-C12:0) in the cytosol. Phosphatidylglycerol synthase (n-C12:0) (EC 2.7.8.5), encoded by WP_034854220.1.
- H2O + Phosphatidylglycerophosphate (didodecanoyl, n-C12:0) -> Phosphatidylglycerol (didodecanoyl, n-C12:0) + Phosphate in the cytosol. Phosphatidylglycerol phosphate phosphatase (n-C14:0) (EC 3.1.3.27), no gene assigned.
- CDP-1,2-didodecanoylglycerol + L-Serine -> CMP + H+ + Phosphatidylserine (didodecanoyl, n-C12:0) in the cytosol. Phosphatidylserine syntase (n-C12:0) (EC 2.7.8.8), no gene assigned.
- H+ + Phosphatidylserine (didodecanoyl, n-C12:0) -> CO2 + Phosphatidylethanolamine (didodecanoyl, n-C12:0) in the cytosol. Phosphatidylserine decarboxylase (n-C12:0) (EC 4.1.1.65), encoded by WP_034854261.1.
- Dodecanoly-phosphate (n-C12:0) + H2O -> Dodecanoate (n-C12:0) + 2 H+ + Phosphate in the cytosol. Acylphosphatase (C12:0), encoded by WP_034857265.1.
- H+ + Myristoyl-ACP (n-C14:0ACP) + Phosphate -> Acyl carrier protein + Tetradecanoyl-phosphate (n-C14:0) in the cytosol. Acyl-(acyl carrier protein):phosphate acyltransferase (C14:0), encoded by WP_034854340.1 or (WP_003531676.1 and WP_034854340.1).
- Glycerol 3-phosphate + Tetradecanoyl-phosphate (n-C14:0) -> 1-tetradecanoyl-sn-glycerol 3-phosphate + H+ + Phosphate in the cytosol. Acyl-phosphate:glycerol-3-phosphate acyltransferase (C14:0), encoded by WP_034854031.1.
- 1-tetradecanoyl-sn-glycerol 3-phosphate + Myristoyl-ACP (n-C14:0ACP) -> Acyl carrier protein + 1,2-ditetradecanoyl-sn-glycerol 3-phosphate in the cytosol. 1-tetradecanoyl-sn-glycerol 3-phosphate O-acyltransferase (n-C14:0) (EC 2.3.1.51), encoded by WP_034853784.1 or WP_034853913.1.
- CTP + H+ + 1,2-ditetradecanoyl-sn-glycerol 3-phosphate -> CDP-1,2-ditetradecanoylglycerol + Diphosphate in the cytosol. CDP-diacylglycerol synthetase (n-C14:0) (EC 2.7.7.41), encoded by WP_034853914.1 or WP_034854658.1.
- CDP-1,2-ditetradecanoylglycerol + Glycerol 3-phosphate -> CMP + H+ + Phosphatidylglycerophosphate (ditetradecanoyl, n-C14:0) in the cytosol. Phosphatidylglycerol synthase (n-C14:0), encoded by WP_034854220.1.
- H2O + Phosphatidylglycerophosphate (ditetradecanoyl, n-C14:0) -> Phosphatidylglycerol (ditetradecanoyl, n-C14:0) + Phosphate in the cytosol. Phosphatidylglycerol phosphate phosphatase (n-C14:0), no gene assigned.
- H2O + Tetradecanoyl-phosphate (n-C14:0) -> 2 H+ + Phosphate + Tetradecanoate (n-C14:0) in the cytosol. Acylphosphatase (C14:0), encoded by WP_034857265.1.
- 2-Acyl-sn-glycero-3-phosphoethanolamine (n-C14:0) + ATP + Tetradecanoate (n-C14:0) -> AMP + Phosphatidylethanolamine (ditetradecanoyl, n-C14:0) + Diphosphate in the cytosol. 2-acyl-glycerophospho-ethanolamine acyltransferase (n-C14:0), no gene assigned.
- H+ + Phosphate + Cis-tetradec-7-enoyl-[acyl-carrier protein] (n-C14:1) -> Acyl carrier protein + Tetradecanoyl-phosphate (n-C14:1) in the cytosol. Acyl-(acyl carrier protein):phosphate acyltransferase (C14:1), encoded by WP_034854340.1 or (WP_003531676.1 and WP_034854340.1).
- Glycerol 3-phosphate + Tetradecanoyl-phosphate (n-C14:1) -> 1-tetradec-7-enoyl-sn-glycerol 3-phosphate + H+ + Phosphate in the cytosol. Acyl-phosphate:glycerol-3-phosphate acyltransferase (C14:1), encoded by WP_034854031.1.
- 1-tetradec-7-enoyl-sn-glycerol 3-phosphate + Cis-tetradec-7-enoyl-[acyl-carrier protein] (n-C14:1) -> Acyl carrier protein + 1,2-ditetradec-7-enoyl-sn-glycerol 3-phosphate in the cytosol. 1-tetradec-7-enoyl-sn-glycerol 3-phosphate O-acyltransferase (n-C14:1) (EC 2.3.1.51), encoded by WP_034853913.1.
- CTP + H+ + 1,2-ditetradec-7-enoyl-sn-glycerol 3-phosphate -> CDP-1,2-ditetradec-7-enoylglycerol + Diphosphate in the cytosol. CDP-diacylglycerol synthetase (n-C14:1) (EC 2.7.7.41), encoded by WP_034853914.1 or WP_034854658.1.
- CDP-1,2-ditetradec-7-enoylglycerol + Glycerol 3-phosphate -> CMP + H+ + Phosphatidylglycerophosphate (ditetradec-7-enoyl, n-C14:1) in the cytosol. Phosphatidylglycerol synthase (n-C14:1), encoded by WP_034854220.1.
- H2O + Phosphatidylglycerophosphate (ditetradec-7-enoyl, n-C14:1) -> Phosphatidylglycerol (ditetradec-7-enoyl, n-C14:1) + Phosphate in the cytosol. Phosphatidylglycerol phosphate phosphatase (n-C14:1), no gene assigned.
- H2O + Tetradecanoyl-phosphate (n-C14:1) -> 2 H+ + Phosphate + Tetradecenoate (n-C14:1) in the cytosol. Acylphosphatase (C14:1), encoded by WP_034857265.1.
- 2-Acyl-sn-glycero-3-phosphoethanolamine (n-C14:1) + ATP + Tetradecenoate (n-C14:1) -> AMP + Phosphatidylethanolamine (ditetradec-7-enoyl, n-C14:1) + Diphosphate in the cytosol. 2-acyl-glycerophospho-ethanolamine acyltransferase (n-C14:1), no gene assigned.
- H+ + Palmitoyl-ACP (n-C16:0ACP) + Phosphate -> Acyl carrier protein + Hexadecanoyl-phosphate (n-C16:0) in the cytosol. Acyl-(acyl carrier protein):phosphate acyltransferase (C16:0), encoded by WP_034854340.1 or (WP_003531676.1 and WP_034854340.1).
- Glycerol 3-phosphate + Hexadecanoyl-phosphate (n-C16:0) -> 1-hexadecanoyl-sn-glycerol 3-phosphate + H+ + Phosphate in the cytosol. Acyl-phosphate:glycerol-3-phosphate acyltransferase (C16:0), encoded by WP_034854031.1.
- 1-hexadecanoyl-sn-glycerol 3-phosphate + Palmitoyl-ACP (n-C16:0ACP) -> Acyl carrier protein + 1,2-dihexadecanoyl-sn-glycerol 3-phosphate in the cytosol. 1-hexadecanoyl-sn-glycerol 3-phosphate O-acyltransferase (n-C16:0) (EC 2.3.1.51), encoded by WP_034853784.1 or WP_034853913.1 or WP_034857311.1.
- CTP + H+ + 1,2-dihexadecanoyl-sn-glycerol 3-phosphate -> CDP-1,2-dihexadecanoylglycerol + Diphosphate in the cytosol. CDP-diacylglycerol synthetase (n-C16:0) (EC 2.7.7.41), encoded by WP_034853914.1 or WP_034854658.1.
- CDP-1,2-dihexadecanoylglycerol + Glycerol 3-phosphate -> CMP + H+ + Phosphatidylglycerophosphate (dihexadecanoyl, n-C16:0) in the cytosol. Phosphatidylglycerol synthase (n-C16:0) (EC 2.7.8.5), encoded by WP_034854220.1.
- H2O + Phosphatidylglycerophosphate (dihexadecanoyl, n-C16:0) -> Phosphatidylglycerol (dihexadecanoyl, n-C16:0) + Phosphate in the cytosol. Phosphatidylglycerol phosphate phosphatase (n-C16:0) (EC 3.1.3.27), no gene assigned.
- CDP-1,2-dihexadecanoylglycerol + L-Serine -> CMP + H+ + Phosphatidylserine (dihexadecanoyl, n-C16:0) in the cytosol. Phosphatidylserine syntase (n-C16:0) (EC 2.7.8.8), encoded by WP_034854260.1.
- H+ + Phosphatidylserine (dihexadecanoyl, n-C16:0) -> CO2 + Phosphatidylethanolamine (dihexadecanoyl, n-C16:0) in the cytosol. Phosphatidylserine decarboxylase (n-C16:0) (EC 4.1.1.65), encoded by WP_034854261.1.
- H2O + Hexadecanoyl-phosphate (n-C16:0) -> 2 H+ + Hexadecanoate (n-C16:0) + Phosphate in the cytosol. Acylphosphatase (C16:0), encoded by WP_034857265.1.
- H+ + Cis-hexadec-9-enoyl-[acyl-carrier protein] (n-C16:1) + Phosphate -> Acyl carrier protein + Hexadecanoyl-phosphate (n-C16:1) in the cytosol. Acyl-(acyl carrier protein):phosphate acyltransferase (C16:1), encoded by WP_034854340.1 or (WP_003531676.1 and WP_034854340.1).
- Glycerol 3-phosphate + Hexadecanoyl-phosphate (n-C16:1) -> 1-hexadec-9-enoyl-sn-glycerol 3-phosphate + H+ + Phosphate in the cytosol. Acyl-phosphate:glycerol-3-phosphate acyltransferase (C16:1), encoded by WP_034854031.1.
- 1-hexadec-9-enoyl-sn-glycerol 3-phosphate + Cis-hexadec-9-enoyl-[acyl-carrier protein] (n-C16:1) -> Acyl carrier protein + 1,2-dihexadec-9-enoyl-sn-glycerol 3-phosphate in the cytosol. 1-hexadec-7-enoyl-sn-glycerol 3-phosphate O-acyltransferase (n-C16:1) (EC 2.3.1.51), encoded by WP_034853784.1 or WP_034853913.1.
- CTP + H+ + 1,2-dihexadec-9-enoyl-sn-glycerol 3-phosphate -> CDP-1,2-dihexadec-9-enoylglycerol + Diphosphate in the cytosol. CDP-diacylglycerol synthetase (n-C16:1) (EC 2.7.7.41), encoded by WP_034853914.1 or WP_034854658.1.
- CDP-1,2-dihexadec-9-enoylglycerol + Glycerol 3-phosphate -> CMP + H+ + Phosphatidylglycerophosphate (dihexadec-9-enoyl, n-C16:1) in the cytosol. Phosphatidylglycerol synthase (n-C16:1) (EC 2.7.8.5), encoded by WP_034854220.1.
- H2O + Phosphatidylglycerophosphate (dihexadec-9-enoyl, n-C16:1) -> Phosphatidylglycerol (dihexadec-9-enoyl, n-C16:1) + Phosphate in the cytosol. Phosphatidylglycerol phosphate phosphatase (n-C16:1) (EC 3.1.3.27), no gene assigned.
- CDP-1,2-dihexadec-9-enoylglycerol + L-Serine -> CMP + H+ + Phosphatidylserine (dihexadec-9-enoyl, n-C16:1) in the cytosol. Phosphatidylserine syntase (n-C16:1) (EC 2.7.8.8), no gene assigned.
- H+ + Phosphatidylserine (dihexadec-9-enoyl, n-C16:1) -> CO2 + Phosphatidylethanolamine (dihexadec-9enoyl, n-C16:1) in the cytosol. Phosphatidylserine decarboxylase (n-C16:1) (EC 4.1.1.65), encoded by WP_034854261.1.
- H2O + Hexadecanoyl-phosphate (n-C16:1) -> 2 H+ + Hexadecenoate (n-C16:1) + Phosphate in the cytosol. Acylphosphatase (C16:1), encoded by WP_034857265.1.
- H+ + Octadecanoyl-ACP (n-C18:0ACP) + Phosphate -> Acyl carrier protein + Octadecanoyl-phosphate (n-C18:0) in the cytosol. Acyl-(acyl carrier protein):phosphate acyltransferase (C18:0), encoded by WP_034854340.1 or (WP_003531676.1 and WP_034854340.1).
- Glycerol 3-phosphate + Octadecanoyl-phosphate (n-C18:0) -> 1-octadecanoyl-sn-glycerol 3-phosphate + H+ + Phosphate in the cytosol. Acyl-phosphate:glycerol-3-phosphate acyltransferase (C18:0), encoded by WP_034854031.1.
- 1-octadecanoyl-sn-glycerol 3-phosphate + Octadecanoyl-ACP (n-C18:0ACP) -> Acyl carrier protein + 1,2-dioctadecanoyl-sn-glycerol 3-phosphate in the cytosol. 1-octadecanoyl-sn-glycerol 3-phosphate O-acyltransferase (n-C18:0) (EC 2.3.1.51), encoded by WP_034853784.1 or WP_034853913.1.
- CTP + H+ + 1,2-dioctadecanoyl-sn-glycerol 3-phosphate -> CDP-1,2-dioctadecanoylglycerol + Diphosphate in the cytosol. CDP-diacylglycerol synthetase (n-C18:0) (EC 2.7.7.41), encoded by WP_034853914.1 or WP_034854658.1.
- CDP-1,2-dioctadecanoylglycerol + Glycerol 3-phosphate -> CMP + H+ + Phosphatidylglycerophosphate (dioctadecanoyl, n-C18:0) in the cytosol. Phosphatidylglycerol synthase (n-C18:0) (EC 2.7.8.5), encoded by WP_034854220.1.
- H2O + Phosphatidylglycerophosphate (dioctadecanoyl, n-C18:0) -> Phosphatidylglycerol (dioctadecanoyl, n-C18:0) + Phosphate in the cytosol. Phosphatidylglycerol phosphate phosphatase (n-C18:0) (EC 3.1.3.27), no gene assigned.
- CDP-1,2-dioctadecanoylglycerol + L-Serine -> CMP + H+ + Phosphatidylserine (dioctadecanoyl, n-C18:0) in the cytosol. Phosphatidylserine syntase (n-C18:0) (EC 2.7.8.8), encoded by WP_034854260.1.
- H+ + Phosphatidylserine (dioctadecanoyl, n-C18:0) -> CO2 + Phosphatidylethanolamine (dioctadecanoyl, n-C18:0) in the cytosol. Phosphatidylserine decarboxylase (n-C18:0) (EC 4.1.1.65), encoded by WP_034854261.1.
- H2O + Octadecanoyl-phosphate (n-C18:0) -> 2 H+ + Octadecanoate (n-C18:0) + Phosphate in the cytosol. Acylphosphatase (C18:0), encoded by WP_034857265.1.
- H+ + Cis-octadec-11-enoyl-[acyl-carrier protein] (n-C18:1) + Phosphate -> Acyl carrier protein + Octadecanoyl-phosphate (n-C18:1) in the cytosol. Acyl-(acyl carrier protein):phosphate acyltransferase (C18:1), encoded by WP_034854340.1 or (WP_003531676.1 and WP_034854340.1).
- Glycerol 3-phosphate + Octadecanoyl-phosphate (n-C18:1) -> 1-octadec-11-enoyl-sn-glycerol 3-phosphate + H+ + Phosphate in the cytosol. Acyl-phosphate:glycerol-3-phosphate acyltransferase (C18:1), encoded by WP_034854031.1.
- 1-octadec-11-enoyl-sn-glycerol 3-phosphate + Cis-octadec-11-enoyl-[acyl-carrier protein] (n-C18:1) -> Acyl carrier protein + 1,2-dioctadec-11-enoyl-sn-glycerol 3-phosphate in the cytosol. 1-octadec-7-enoyl-sn-glycerol 3-phosphate O-acyltransferase (n-C18:1) (EC 2.3.1.51), encoded by WP_034853784.1 or WP_034853913.1.
- CTP + H+ + 1,2-dioctadec-11-enoyl-sn-glycerol 3-phosphate -> CDP-1,2-dioctadec-11-enoylglycerol + Diphosphate in the cytosol. CDP-diacylglycerol synthetase (n-C18:1) (EC 2.7.7.41), encoded by WP_034853914.1 or WP_034854658.1.
- CDP-1,2-dioctadec-11-enoylglycerol + Glycerol 3-phosphate -> CMP + H+ + Phosphatidylglycerophosphate (dioctadec-11-enoyl, n-C18:1) in the cytosol. Phosphatidylglycerol synthase (n-C18:1) (EC 2.7.8.5), encoded by WP_034854220.1.
- H2O + Phosphatidylglycerophosphate (dioctadec-11-enoyl, n-C18:1) -> Phosphatidylglycerol (dioctadec-11-enoyl, n-C18:1) + Phosphate in the cytosol. Phosphatidylglycerol phosphate phosphatase (n-C18:1) (EC 3.1.3.27), no gene assigned.
- CDP-1,2-dioctadec-11-enoylglycerol + L-Serine -> CMP + H+ + Phosphatidylserine (dioctadec-11-enoyl, n-C18:1) in the cytosol. Phosphatidylserine syntase (n-C18:1) (EC 2.7.8.8), no gene assigned.
- H+ + Phosphatidylserine (dioctadec-11-enoyl, n-C18:1) -> CO2 + Phosphatidylethanolamine (dioctadec-11-enoyl, n-C18:1) in the cytosol. Phosphatidylserine decarboxylase (n-C18:1) (EC 4.1.1.65), encoded by WP_034854261.1.
- H2O + Octadecanoyl-phosphate (n-C18:1) -> 2 H+ + Octadecenoate (n-C18:1) + Phosphate in the cytosol. Acylphosphatase (C18:1), encoded by WP_034857265.1.
- Acetol + H+ + NADH -> (R)-Propane-1,2-diol + NAD+ in the cytosol. Aldose reductase (acetol), no gene assigned.
- 1,2-Diacyl-sn-glycerol (ditetradecanoyl, n-C14:0) + ATP -> ADP + H+ + 1,2-ditetradecanoyl-sn-glycerol 3-phosphate in the cytosol. Diacylglycerol kinase (n-C14:0), encoded by WP_034858343.1.
- 1,2-Diacyl-sn-glycerol (dihexadecanoyl, n-C16:0) + ATP -> ADP + H+ + 1,2-dihexadecanoyl-sn-glycerol 3-phosphate in the cytosol. Diacylglycerol kinase (n-C16:0) (EC 2.7.1.107), encoded by WP_034858343.1.
- 1,2-Diacyl-sn-glycerol (dihexadec-9-enoyl, n-C16:1) + ATP -> ADP + H+ + 1,2-dihexadec-9-enoyl-sn-glycerol 3-phosphate in the cytosol. Diacylglycerol kinase (n-C16:1), encoded by WP_034858343.1.
- 1,2-Diacyl-sn-glycerol (dioctadec-11-enoyl, n-C18:1) + ATP -> ADP + H+ + 1,2-dioctadec-11-enoyl-sn-glycerol 3-phosphate in the cytosol. Diacylglycerol kinase (n-C18:1), encoded by WP_034858343.1.
- Glycerophosphoglycerol + H2O -> Glycerol + Glycerol 3-phosphate + H+ in the cytosol. Glycerophosphodiester phosphodiesterase (Glycerophosphoglycerol) (EC 3.1.4.46), encoded by WP_034857930.1.
- Glycerol 3-phosphate + NAD+ <-> Dihydroxyacetone phosphate + H+ + NADH in the cytosol. Glycerol-3-phosphate dehydrogenase (NAD) (EC 1.1.1.94), encoded by WP_034852996.1 or WP_050980038.1.
- Dihydroxyacetone phosphate + H+ + NADPH -> Glycerol 3-phosphate + NADP+ in the cytosol. Glycerol-3-phosphate dehydrogenase (NADP) (EC 1.1.1.94), encoded by WP_034852996.1.
- 2-Acyl-sn-glycero-3-phosphoethanolamine (n-C16:0) + H2O -> Sn-Glycero-3-phosphoethanolamine + H+ + Hexadecanoate (n-C16:0) in the cytosol. Lysophospholipase L2 (2-acylglycerophosphoethanolamine, n-C16:0) (EC 3.1.1.5), encoded by WP_034851270.1 or WP_083846149.1.
- Sn-Glycero-3-phosphoethanolamine + H2O -> Ethanolamine + Glycerol 3-phosphate + H+ in the cytosol. Glycerophosphodiester phosphodiesterase (Glycerophosphoethanolamine) (EC 3.1.4.46), encoded by WP_034854664.1 or WP_034857930.1.
- 2-Acyl-sn-glycero-3-phosphoethanolamine (n-C18:0) + H2O -> Sn-Glycero-3-phosphoethanolamine + H+ + Octadecanoate (n-C18:0) in the cytosol. Lysophospholipase L2 (2-acylglycerophosphoethanolamine, n-C18:0) (EC 3.1.1.5), encoded by WP_034851270.1 or WP_083846149.1.
- H2O + Phosphatidylglycerophosphate (didodecanoyl, n-C12:0) -> Phosphatidylglycerol (didodecanoyl, n-C12:0) + Phosphate in the periplasm. Phosphatidylglycerol phosphate phosphatase (periplasm, n-C14:0) (EC 3.1.3.27), no gene assigned.
- 2 Phosphatidylglycerol (didodecanoyl, n-C12:0) <-> Cardiolipin (tetradodecanoyl, n-C12:0) + Glycerol in the periplasm. Cardiolipin synthase (periplasmic, n-C12:0), encoded by WP_034854115.1 or WP_034854640.1.
- Cardiolipin (tetradodecanoyl, n-C12:0) + H2O -> H+ + 1,2-didodecanoyl-sn-glycerol 3-phosphate + Phosphatidylglycerol (didodecanoyl, n-C12:0) in the periplasm. Cardiolipin hydrolase (periplasm, n-C12:0), no gene assigned.
- H2O + 1,2-didodecanoyl-sn-glycerol 3-phosphate -> 1-dodecanoyl-sn-glycerol 3-phosphate + Dodecanoate (n-C12:0) + H+ in the periplasm. Phospholipase A2 (phosphatidate, n-C12:0) (periplasm) (EC 3.1.1.4), no gene assigned.
- 1-dodecanoyl-sn-glycerol 3-phosphate + H2O -> Dodecanoate (n-C12:0) + Glycerol 3-phosphate + H+ in the periplasm. Lysophospholipase L1 (2-acylglycerophosphotidate, n-C12:0) (periplasm) (EC 3.1.1.5), encoded by WP_050979938.1.
- 2 Phosphatidylglycerol (ditetradecanoyl, n-C14:0) <-> Cardiolipin (tetratetradecanoyl, n-C14:0) + Glycerol in the periplasm. Cardiolipin synthase (periplasmic, n-C14:0), encoded by WP_034854115.1 or WP_034854640.1.
- Cardiolipin (tetratetradecanoyl, n-C14:0) + H2O -> H+ + 1,2-ditetradecanoyl-sn-glycerol 3-phosphate + Phosphatidylglycerol (ditetradecanoyl, n-C14:0) in the periplasm. Cardiolipin hydrolase (periplasm, n-C14:0), no gene assigned.
- H2O + 1,2-ditetradecanoyl-sn-glycerol 3-phosphate -> 1,2-Diacyl-sn-glycerol (ditetradecanoyl, n-C14:0) + Phosphate in the periplasm. Phosphatidate phosphatase (periplasmic, n-C14:0), no gene assigned.
- H2O + 1,2-ditetradecanoyl-sn-glycerol 3-phosphate -> 1-tetradecanoyl-sn-glycerol 3-phosphate + H+ + Tetradecanoate (n-C14:0) in the periplasm. Phospholipase A2 (phosphatidate, n-C14:0) (periplasm) (EC 3.1.1.4), no gene assigned.
- 1-tetradecanoyl-sn-glycerol 3-phosphate + H2O -> Glycerol 3-phosphate + H+ + Tetradecanoate (n-C14:0) in the periplasm. Lysophospholipase L1 (2-acylglycerophosphotidate, n-C14:0) (periplasm) (EC 3.1.1.5), encoded by WP_050979938.1.
- 2 Phosphatidylglycerol (ditetradec-7-enoyl, n-C14:1) <-> Cardiolipin (tetratetradec-7-enoyl, n-C14:1) + Glycerol in the periplasm. Cardiolipin synthase (periplasmic, n-C14:1), encoded by WP_034854115.1 or WP_034854640.1.
- Cardiolipin (tetratetradec-7-enoyl, n-C14:1) + H2O -> H+ + 1,2-ditetradec-7-enoyl-sn-glycerol 3-phosphate + Phosphatidylglycerol (ditetradec-7-enoyl, n-C14:1) in the periplasm. Cardiolipin hydrolase (periplasm, n-C14:1), no gene assigned.
- H2O + 1,2-ditetradec-7-enoyl-sn-glycerol 3-phosphate -> 1-tetradec-7-enoyl-sn-glycerol 3-phosphate + H+ + Tetradecenoate (n-C14:1) in the periplasm. Phospholipase A2 (phosphatidate, n-C14:1) (periplasm) (EC 3.1.1.4), no gene assigned.
- 1-tetradec-7-enoyl-sn-glycerol 3-phosphate + H2O -> Glycerol 3-phosphate + H+ + Tetradecenoate (n-C14:1) in the periplasm. Lysophospholipase L1 (2-acylglycerophosphotidate, n-C14:1) (periplasm) (EC 3.1.1.5), encoded by WP_050979938.1.
- 2 Phosphatidylglycerol (dihexadecanoyl, n-C16:0) <-> Cardiolipin (tetrahexadecanoyl, n-C16:0) + Glycerol in the periplasm. Cardiolipin synthase (periplasmic, n-C16:0), encoded by WP_034854115.1 or WP_034854640.1.
- Cardiolipin (tetrahexadecanoyl, n-C16:0) + H2O -> H+ + 1,2-dihexadecanoyl-sn-glycerol 3-phosphate + Phosphatidylglycerol (dihexadecanoyl, n-C16:0) in the periplasm. Cardiolipin hydrolase (periplasm, n-C16:0), no gene assigned.
- H2O + 1,2-dihexadecanoyl-sn-glycerol 3-phosphate -> 1,2-Diacyl-sn-glycerol (dihexadecanoyl, n-C16:0) + Phosphate in the periplasm. Phosphatidate phosphatase (periplasmic, n-C16:0) (EC 3.1.3.4), no gene assigned.
- H2O + 1,2-dihexadecanoyl-sn-glycerol 3-phosphate -> 1-hexadecanoyl-sn-glycerol 3-phosphate + H+ + Hexadecanoate (n-C16:0) in the periplasm. Phospholipase A2 (phosphatidate, n-C16:0) (periplasm) (EC 3.1.1.4), no gene assigned.
- 1-hexadecanoyl-sn-glycerol 3-phosphate + H2O -> Glycerol 3-phosphate + H+ + Hexadecanoate (n-C16:0) in the periplasm. Lysophospholipase L1 (2-acylglycerophosphotidate, n-C16:0) (periplasm) (EC 3.1.1.5), encoded by WP_050979938.1.
- 2 Phosphatidylglycerol (dihexadec-9-enoyl, n-C16:1) <-> Cardiolipin (tetrahexadec-9-enoyl, n-C16:1) + Glycerol in the periplasm. Cardiolipin synthase (periplasmic, n-C16:1), encoded by WP_034854115.1 or WP_034854640.1.
- Cardiolipin (tetrahexadec-9-enoyl, n-C16:1) + H2O -> H+ + 1,2-dihexadec-9-enoyl-sn-glycerol 3-phosphate + Phosphatidylglycerol (dihexadec-9-enoyl, n-C16:1) in the periplasm. Cardiolipin hydrolase (periplasm, n-C16:1), no gene assigned.
- H2O + 1,2-dihexadec-9-enoyl-sn-glycerol 3-phosphate -> 1,2-Diacyl-sn-glycerol (dihexadec-9-enoyl, n-C16:1) + Phosphate in the periplasm. Phosphatidate phosphatase (periplasmic, n-C16:1), no gene assigned.
- H2O + 1,2-dihexadec-9-enoyl-sn-glycerol 3-phosphate -> 1-hexadec-9-enoyl-sn-glycerol 3-phosphate + H+ + Hexadecenoate (n-C16:1) in the periplasm. Phospholipase A2 (phosphatidate, n-C16:1) (periplasm), no gene assigned.
- 1-hexadec-9-enoyl-sn-glycerol 3-phosphate + H2O -> Glycerol 3-phosphate + H+ + Hexadecenoate (n-C16:1) in the periplasm. Lysophospholipase L1 (2-acylglycerophosphotidate, n-C16:1) (periplasm), encoded by WP_050979938.1.
- 2 Phosphatidylglycerol (dioctadecanoyl, n-C18:0) <-> Cardiolipin (tetraoctadecanoyl, n-C18:0) + Glycerol in the periplasm. Cardiolipin synthase (periplasmic, n-C18:0), encoded by WP_034854115.1 or WP_034854640.1.
- Cardiolipin (tetraoctadecanoyl, n-C18:0) + H2O -> H+ + 1,2-dioctadecanoyl-sn-glycerol 3-phosphate + Phosphatidylglycerol (dioctadecanoyl, n-C18:0) in the periplasm. Cardiolipin hydrolase (periplasm, n-C18:0), no gene assigned.
- H2O + 1,2-dioctadecanoyl-sn-glycerol 3-phosphate -> 1-octadecanoyl-sn-glycerol 3-phosphate + H+ + Octadecanoate (n-C18:0) in the periplasm. Phospholipase A2 (phosphatidate, n-C18:0) (periplasm) (EC 3.1.1.4), no gene assigned.
- 1-octadecanoyl-sn-glycerol 3-phosphate + H2O -> Glycerol 3-phosphate + H+ + Octadecanoate (n-C18:0) in the periplasm. Lysophospholipase L1 (2-acylglycerophosphotidate, n-C18:0) (periplasm) (EC 3.1.1.5), encoded by WP_050979938.1.
- 2 Phosphatidylglycerol (dioctadec-11-enoyl, n-C18:1) <-> Cardiolipin (tetraoctadec-11-enoyl, n-C18:1) + Glycerol in the periplasm. Cardiolipin synthase (periplasmic, n-C18:1), encoded by WP_034854115.1 or WP_034854640.1.
- Cardiolipin (tetraoctadec-11-enoyl, n-C18:1) + H2O -> H+ + 1,2-dioctadec-11-enoyl-sn-glycerol 3-phosphate + Phosphatidylglycerol (dioctadec-11-enoyl, n-C18:1) in the periplasm. Cardiolipin hydrolase (periplasm, n-C18:1), no gene assigned.
- H2O + 1,2-dioctadec-11-enoyl-sn-glycerol 3-phosphate -> 1,2-Diacyl-sn-glycerol (dioctadec-11-enoyl, n-C18:1) + Phosphate in the periplasm. Phosphatidate phosphatase (periplasmic, n-C18:1), no gene assigned.
- H2O + 1,2-dioctadec-11-enoyl-sn-glycerol 3-phosphate -> 1-octadec-11-enoyl-sn-glycerol 3-phosphate + H+ + Octadecenoate (n-C18:1) in the periplasm. Phospholipase A2 (phosphatidate, n-C18:1) (periplasm), no gene assigned.
- 1-octadec-11-enoyl-sn-glycerol 3-phosphate + H2O -> Glycerol 3-phosphate + H+ + Octadecenoate (n-C18:1) in the periplasm. Lysophospholipase L1 (2-acylglycerophosphotidate, n-C18:1) (periplasm), encoded by WP_050979938.1.
- H2O + Phosphatidylglycerol (dioctadec-11-enoyl, n-C18:1) -> 1-Acyl-sn-glycero-3-phosphoglycerol (n-C18:1) + H+ + Octadecenoate (n-C18:1) in the periplasm. Phospholipase A2 (phosphatidylglycerol, n-C18:1) (periplasm), no gene assigned.
- 1-Acyl-sn-glycero-3-phosphoglycerol (n-C18:1) + H2O -> Glycerophosphoglycerol + H+ + Octadecenoate (n-C18:1) in the periplasm. Lysophospholipase L1 (2-acylglycerophosphoglycerol, n-C18:1) (periplasm), encoded by WP_050979938.1.
- H2O + Phosphatidylglycerophosphate (ditetradecanoyl, n-C14:0) -> Phosphatidylglycerol (ditetradecanoyl, n-C14:0) + Phosphate in the periplasm. Phosphatidylglycerol phosphate phosphatase (periplasm, n-C14:0), no gene assigned.
- H2O + Phosphatidylglycerophosphate (ditetradec-7-enoyl, n-C14:1) -> Phosphatidylglycerol (ditetradec-7-enoyl, n-C14:1) + Phosphate in the periplasm. Phosphatidylglycerol phosphate phosphatase (periplasm, n-C14:1), no gene assigned.
- H2O + Phosphatidylglycerophosphate (dihexadecanoyl, n-C16:0) -> Phosphatidylglycerol (dihexadecanoyl, n-C16:0) + Phosphate in the periplasm. Phosphatidylglycerol phosphate phosphatase (periplasm, n-C16:0) (EC 3.1.3.27), no gene assigned.
- H2O + Phosphatidylglycerophosphate (dihexadec-9-enoyl, n-C16:1) -> Phosphatidylglycerol (dihexadec-9-enoyl, n-C16:1) + Phosphate in the periplasm. Phosphatidylglycerol phosphate phosphatase (periplasm, n-C16:1) (EC 3.1.3.27), no gene assigned.
- H2O + Phosphatidylglycerophosphate (dioctadecanoyl, n-C18:0) -> Phosphatidylglycerol (dioctadecanoyl, n-C18:0) + Phosphate in the periplasm. Phosphatidylglycerol phosphate phosphatase (periplasm, n-C18:0) (EC 3.1.3.27), no gene assigned.
- H2O + Phosphatidylglycerophosphate (dioctadec-11-enoyl, n-C18:1) -> Phosphatidylglycerol (dioctadec-11-enoyl, n-C18:1) + Phosphate in the periplasm. Phosphatidylglycerol phosphate phosphatase (periplasm, n-C18:1) (EC 3.1.3.27), no gene assigned.
- H2O + Phosphatidylethanolamine (ditetradecanoyl, n-C14:0) -> 2-Acyl-sn-glycero-3-phosphoethanolamine (n-C14:0) + H+ + Tetradecanoate (n-C14:0) in the periplasm. Phospholipase A1 (phosphatidylethanolamine, n-C14:0) (periplasm), no gene assigned.
- H2O + Phosphatidylethanolamine (ditetradec-7-enoyl, n-C14:1) -> 2-Acyl-sn-glycero-3-phosphoethanolamine (n-C14:1) + H+ + Tetradecenoate (n-C14:1) in the periplasm. Phospholipase A1 (phosphatidylethanolamine, n-C14:1) (periplasm), no gene assigned.
- H2O + Phosphatidylethanolamine (dihexadecanoyl, n-C16:0) -> 2-Acyl-sn-glycero-3-phosphoethanolamine (n-C16:0) + H+ + Hexadecanoate (n-C16:0) in the periplasm. Phospholipase A1 (phosphatidylethanolamine, n-C16:0) (periplasm) (EC 3.1.1.32), no gene assigned.
- H2O + Phosphatidylethanolamine (dioctadecanoyl, n-C18:0) -> 2-Acyl-sn-glycero-3-phosphoethanolamine (n-C18:0) + H+ + Octadecanoate (n-C18:0) in the periplasm. Phospholipase A1 (phosphatidylethanolamine, n-C18:0) (periplasm) (EC 3.1.1.32), no gene assigned.
- H2O + Phosphatidylethanolamine (didodecanoyl, n-C12:0) -> 1-Acyl-sn-glycero-3-phosphoethanolamine (n-C12:0) + Dodecanoate (n-C12:0) + H+ in the periplasm. Phospholipase A2 (phosphatidylethanolamine, n-C12:0) (periplasm), no gene assigned.
- 1-Acyl-sn-glycero-3-phosphoethanolamine (n-C12:0) + H2O -> Dodecanoate (n-C12:0) + Sn-Glycero-3-phosphoethanolamine + H+ in the periplasm. Lysophospholipase L1 (2-acylglycerophosphoethanolamine, n-C12:0) (periplasm), encoded by WP_050979938.1.

Genes: WP_034854340.1, WP_003531676.1, WP_034853784.1, WP_034853913.1, WP_034857311.1, WP_034854031.1, WP_034857265.1, WP_034854115.1, WP_034854640.1, WP_034858343.1, WP_034853914.1, WP_034854658.1, WP_034852996.1, WP_050980038.1, WP_034854664.1, WP_034857930.1, WP_050979938.1, WP_034851270.1, WP_083846149.1, WP_034854220.1, WP_034854261.1, WP_034854260.1